# Peroxisome - Methanomicrobium antiquum
KEGG pathway manq04146
Organism: Methanomicrobium antiquum (Prokaryotes > Archaea > Methanobacteriota > Methanomicrobium)
Genes are placed on KEGG's reference pathway by orthology. The organism may not use every step.
Class: Cellular Processes > Transport and catabolism

## Genes
  L1994_06815: AMP-binding protein [K01897; EC 6.2.1.3]
  mvk (L1994_07750): mevalonate kinase [K00869; EC 2.7.1.36]
